L-phenylalanine biosynthesis in Halobacillus dabanensis

Class: Amino-acid biosynthesis. Proteins placed by automatic annotation (unreviewed entries).

Sub-pathway: phenylpyruvate from prephenate
Step 1 of 1: prephenate dehydratase (EC 4.2.1.51). Genes: pheA (SAMN04487936_101185, A0A1I3P5Q7)
  prephenate + H(+) = 3-phenylpyruvate + CO2 + H2O [RHEA:21648]
